Amino acid metabolism > biosynthesis > shikimate family
Triticum aestivum, MapMan bin assignment (PLAZA 5.0)

Identifier: 4.1.5
Parent bin: Amino acid metabolism > biosynthesis
Child terms with annotated genes: Amino acid metabolism > biosynthesis > shikimate family > shikimate pathway (31); Amino acid metabolism > biosynthesis > shikimate family > phenylalanine and tyrosine (41); Amino acid metabolism > biosynthesis > shikimate family > tryptophan (53)

Amino acid metabolism > biosynthesis > shikimate family > shikimate pathway (31):
- LOC100192183 (3-phosphoshikimate 1-carboxyvinyltransferase 2)
- LOC123044160 (phospho-2-dehydro-3-deoxyheptonate aldolase 2, chloroplastic)
- LOC123047183 (shikimate kinase 3, chloroplastic)
- LOC123052040 (phospho-2-dehydro-3-deoxyheptonate aldolase 2, chloroplastic)
- LOC123054990 (shikimate kinase 3, chloroplastic)
- LOC123057852 (probable inactive shikimate kinase like 1, chloroplastic)
- LOC123061226 (bifunctional 3-dehydroquinate dehydratase/shikimate dehydrogenase, chloroplastic)
- LOC123064856 (probable inactive shikimate kinase like 1, chloroplastic)
- LOC123069867 (bifunctional 3-dehydroquinate dehydratase/shikimate dehydrogenase, chloroplastic)
- LOC123077212 (probable inactive shikimate kinase like 1, chloroplastic)
- LOC123078367 (bifunctional 3-dehydroquinate dehydratase/shikimate dehydrogenase, chloroplastic)
- LOC123085316 (chorismate synthase 2, chloroplastic)
- LOC123092727 (chorismate synthase 2, chloroplastic)
- LOC123098022 (chorismate synthase 2, chloroplastic)
- LOC123102643 (bifunctional 3-dehydroquinate dehydratase/shikimate dehydrogenase, chloroplastic)
- LOC123104614 (3-dehydroquinate synthase, chloroplastic)
- LOC123110831 (bifunctional 3-dehydroquinate dehydratase/shikimate dehydrogenase, chloroplastic)
- LOC123112886 (3-dehydroquinate synthase, chloroplastic)
- LOC123119832 (bifunctional 3-dehydroquinate dehydratase/shikimate dehydrogenase, chloroplastic)
- LOC123122392 (3-dehydroquinate synthase, chloroplastic)
- LOC123128229 (phospho-2-dehydro-3-deoxyheptonate aldolase 2, chloroplastic)
- LOC123128364 (shikimate kinase 1, chloroplastic)
- LOC123138216 (shikimate kinase 1, chloroplastic)
- LOC123145478 (shikimate kinase 1, chloroplastic)
- LOC123150771 (shikimate kinase 2, chloroplastic)
- LOC123157897 (shikimate kinase 2, chloroplastic)
- LOC123165688 (3-phosphoshikimate 1-carboxyvinyltransferase 2)
- LOC123165722 (shikimate kinase 2, chloroplastic)
- LOC123181653 (phospho-2-dehydro-3-deoxyheptonate aldolase 2, chloroplastic)
- LOC123187908 (phospho-2-dehydro-3-deoxyheptonate aldolase 2, chloroplastic)
- LOC123190842 (shikimate kinase 3, chloroplastic)

Amino acid metabolism > biosynthesis > shikimate family > phenylalanine and tyrosine (41):
LOC123041365, LOC123043500, LOC123045378, LOC123049358, LOC123049559, LOC123051364, LOC123053220, LOC123057120, LOC123062152, LOC123070879, LOC123079267, LOC123085537, LOC123085538, LOC123092497, LOC123097812, LOC123097813, LOC123104876, LOC123113163, LOC123122682, LOC123123914, LOC123132477, LOC123134544, LOC123136546, LOC123144053, LOC123147895,
LOC123148531, LOC123148532, LOC123151922, LOC123156075, LOC123160230, LOC123160985, LOC123161907, LOC123163666, LOC123166534, LOC123169012, LOC123169064, LOC123181384, LOC123182128, LOC123187312, LOC123189132, LOC123189133

Amino acid metabolism > biosynthesis > shikimate family > tryptophan (53):
LOC123111561, LOC123108041, LOC123053586, TraesCS5B03G1093400, LOC123105414, LOC123064487, LOC123106921, LOC123157116, LOC543409, LOC123123214, LOC123092669, LOC123159904, LOC123189465, LOC123120877, LOC123149077, LOC123085371, LOC123108044, LOC123105418, LOC123064488, LOC123125767, LOC123098815, LOC123105773, LOC123113689, LOC123125768, TraesCS3A03G0083500,
LOC123076902, LOC123057652, LOC123045713, LOC123117220, LOC123114072, LOC123183324, LOC123053560, LOC123165289, LOC123121015, LOC123079133, LOC123100031, LOC123149505, LOC123076906, LOC123105415, LOC123147441, LOC123166939, LOC123113684, LOC123070244, LOC123123566, LOC606350, LOC123045687, LOC123097973, LOC123093544, LOC123113685, LOC123123211,
LOC123166526, LOC123161104, LOC123147855
